Pathway: Nucleotide excision repair - Shewanella algae
KEGG pathway salg03420
Organism: Shewanella algae (Prokaryotes > Bacteria > other Gammaproteobacteria > Shewanella)
Projected from a reference pathway through KEGG orthologs, so not all of it need apply to this organism.
Only part of this genome's gene assignments is listed here.
Class: Genetic Information Processing > Replication and repair

[Genes]
ligA (BS332_16475): DNA ligase (NAD(+)) LigA [K01972; EC 6.5.1.2]
BS332_07520: DNA polymerase I [K02335; EC 2.7.7.7]
BS332_06630: hypothetical protein [K03657; EC 5.6.2.4]
BS332_04180: excinuclease ABC subunit A [K03701]
BS332_21015: transcription-repair coupling factor [K03723; EC 5.6.2.4]
